# Cell cycle - Caulobacter - Marinibacterium sp. SX1
KEGG pathway masx04112
Organism: Marinibacterium sp. SX1 (Prokaryotes > Bacteria > Alphaproteobacteria > Marinibacterium)
The steps and any description are KEGG's general ones. This genome's genes are matched to them by orthology.
Only part of this genome's gene assignments is listed here.
Class: Cellular Processes > Cell growth and death

Genes:
  ftsA (ACK3BB_09830): cell division protein FtsA [K03590]
